Glycolysis in Rufibacter radiotolerans

Class: Carbohydrate degradation. Proteins placed by automatic annotation (unreviewed entries).

Sub-pathway: D-glyceraldehyde 3-phosphate and glycerone phosphate from D-glucose
Step 2 of 4: glucose-6-phosphate isomerase (EC 5.3.1.9). Genes: pgi (TH63_01735, A0A0H4VLK5)
  alpha-D-glucose 6-phosphate = beta-D-fructose 6-phosphate [RHEA:11816]
Step 3 of 4: 6-phosphofructokinase (EC 2.7.1.11). Genes: pfkA (TH63_09850, A0A0H4VPM0)
  beta-D-fructose 6-phosphate + ATP = beta-D-fructose 1,6-bisphosphate + ADP + H(+) [RHEA:16109]
Step 4 of 4: fructose-bisphosphate aldolase (EC 4.1.2.13). Genes: TH63_18290 (A0A0H4VTL8)
  beta-D-fructose 1,6-bisphosphate = D-glyceraldehyde 3-phosphate + dihydroxyacetone phosphate [RHEA:14729]

Sub-pathway: D-glyceraldehyde 3-phosphate from glycerone phosphate
Step 1 of 1: triose-phosphate isomerase (EC 5.3.1.1). Genes: tpiA (TH63_19560, A0A0H4VTS8)
  D-glyceraldehyde 3-phosphate = dihydroxyacetone phosphate [RHEA:18585]

Sub-pathway: pyruvate from D-glyceraldehyde 3-phosphate
Step 2 of 5: phosphoglycerate kinase (EC 2.7.2.3). Genes: pgk (TH63_10270, A0A0H4VKT1)
  (2R)-3-phosphoglycerate + ATP = (2R)-3-phospho-glyceroyl phosphate + ADP [RHEA:14801]
Step 3 of 5: phosphoglycerate mutase (2,3-diphosphoglycerate-dependent) (EC 5.4.2.11); phosphoglycerate mutase (2,3-diphosphoglycerate-independent) (EC 5.4.2.12). Genes: gpmI (TH63_18120, A0A0H4VPA0)
  (2R)-2-phosphoglycerate = (2R)-3-phosphoglycerate [RHEA:15901]
Step 4 of 5: phosphopyruvate hydratase (EC 4.2.1.11). Genes: eno (TH63_01245, A0A0H4VH41)
  (2R)-2-phosphoglycerate = phosphoenolpyruvate + H2O [RHEA:10164]
Step 5 of 5: pyruvate kinase (EC 2.7.1.40). Genes: TH63_02530 (A0A0H4VLG7)
  pyruvate + ATP = phosphoenolpyruvate + ADP + H(+) [RHEA:18157]

Not placed at a step:
Other members. Genes: TH63_06480 (A0A0H4VIZ9)
